Agmatine biosynthesis in Indolivaga alginatilytica

Class: Amine and polyamine biosynthesis. Proteins placed by automatic annotation (unreviewed entries).

Sub-pathway: agmatine from L-arginine
Step 1 of 1: arginine decarboxylase (EC 4.1.1.19). Genes: speA (CLV62_11286, A0A2V3PQ32)
  L-arginine + H(+) = agmatine + CO2 [RHEA:17641]
